EMBL GEMs Weissella halotolerans DSM 20190: genome-scale metabolic model of Weissella halotolerans DSM 20190
Built automatically with CarveMe from the RefSeq genome (Machado et al. 2018, PMID 30192979).

The model has 980 reactions, 765 metabolites and 322 genes. Metabolites by compartment: cytosol 556, extracellular space 125, periplasm 84.
The model file names no subsystems; reactions are grouped by the subsystem or pathway that their identifiers have in BiGG, VMH, KEGG or MetaCyc, so a group may be only a fragment of its pathway.

Subsystems (reactions, genes):
- Exchange and demand reactions: 123, 0
- Nucleotide Salvage Pathway: 81, 37
- Cell Envelope Biosynthesis: 81, 24
- Transport: 63, 52
- Alternate Carbon Metabolism: 54, 32
- Cofactor and Prosthetic Group Biosynthesis: 52, 38
- Transport, Inner Membrane: 51, 14
- Glycerophospholipid metabolism: 51, 6
- Membrane Lipid Metabolism: 38, 6
- Transport, extracellular: 38, 17
- Transport, Outer Membrane Porin: 30, 1
- Purine and Pyrimidine Biosynthesis: 24, 22
- Methionine Metabolism: 17, 4
- Glycolysis / Gluconeogenesis: 17, 19
- Reactions with no subsystem: 15, 7
- Lipopolysaccharide Biosynthesis / Recycling: 15, 2
- Tyrosine, Tryptophan, and Phenylalanine Metabolism: 12, 7
- Pyruvate metabolism: 9, 5
- Pentose phosphate pathway: 9, 6
- Membrane Metabolism: 9, 1
- Nucleotides and nucleic acids: 8, 3
- Cysteine Metabolism: 8, 5
- Oxidative Phosphorylation: 8, 5
- Inorganic Ion Transport and Metabolism: 8, 5
- Folate Metabolism: 8, 6
- Glycine and Serine Metabolism: 7, 3
- Threonine and Lysine Metabolism: 7, 2
- Sterol Biosynthesis: 6, 3
- Butanoate metabolism: 5, 2
- Citric Acid Cycle: 5, 2
- Alanine and Aspartate Metabolism: 5, 5
- Carbohydrates and related molecules: 5, 4
- Arginine and proline metabolism: 5, 5
- Aromatic Compounds Degradation, B Ketoadipate pathway: 4, 1
- Nucleotide Metabolism: 4, 4
- Pyrimidine metabolism: 4, 3
- Fatty Acid Metabolism: 4, 0
- Vitamins and Cofactor Biosynthesis: 4, 2
- Amino acids and related molecules: 4, 2
- Transport, Outer Membrane: 3, 1
- Purine metabolism: 3, 2
- Secondary transporters: 3, 0
- Murein Biosynthesis: 3, 3
- PHAs Metabolism: 2, 0
- Murein Recycling: 2, 0
- TCA cycle: 2, 1
- Glycerolipid metabolism: 2, 2
- Methylglyoxal Metabolism: 2, 3
- Glycine, serine and threonine metabolism: 2, 0
- Aromatic Compound degradation: 2, 0
- Nitrogen metabolism: 2, 1
- Membrane bioenergetics: 2, 3
- Polyprenyl Metabolism: 2, 1
- Fatty acid synthesis: 2, 0
- Fructose and mannose metabolism: 2, 2
- Energy Metabolism: 2, 0
- Starch and sucrose metabolism: 2, 2
- Mannitol Metabolism: 2, 1
- NAD Metabolism: 2, 1
- Biomass and maintenance functions: 2, 3
- Anaplerotic Reactions: 2, 2
- Pentose and glucuronate interconversions: 2, 0
- Glycine, serine, alanine, and threonine metabolism: 2, 1
- Ubiquinone and other terpenoid-quinone biosynthesis: 1, 1
- Benzoate degradation: 1, 1
- Pyruvate Met: 1, 1
- beta-Alanine metabolism: 1, 0
- Urea cycle/amino group metabolism: 1, 0
- ARG transport: 1, 1
- Other Amino Acid Metabolism: 1, 1
- Alternate Carbon and Nitrogen source, Amines and Polyamines Metabolism: 1, 0
- Galactose metabolism: 1, 0
- One carbon pool by folate: 1, 0
- Glutamate metabolism: 1, 1
- Glyoxylate Metabolism: 1, 0
- Glutathione metabolism: 1, 0
- ATP-driven transport: 1, 1
- Inositol Metabolism: 1, 0
- Nicotinate and nicotinamide metabolism: 1, 1
- Amino Acid Metabolism: 1, 0
- Propanoate metabolism: 1, 0
- Respiration: 1, 1
- Histidine metabolism: 1, 2
- Pyridoxine Metabolism: 1, 0
- Raffinose Metabolism: 1, 1
- Glycogen and sucrose metabolism: 1, 0
- Glyoxylate and dicarboxylate metabolism: 1, 0
- Oxidoreduction of electron transfer metabolites: 1, 0
- SUC transport: 1, 0
- Thiamine metabolism: 1, 0
- Tryptophan metabolism: 1, 1
- Aminosugar metabolism: 1, 1
- Transport, ABC system: 1, 0

Biomass reaction Biomass reaction: 0.000215957 10-Formyltetrahydrofolate + 0.497466 L-Alanine + 0.000215957 S-Adenosyl-L-methionine + 0.286451 L-Arginine + 0.233442 L-Asparagine + 0.233442 L-Aspartate + 52.4155 ATP + 0.00504062 Calcium + 0.00504062 Chloride + 0.000557809 Coenzyme A + 9.68419e-05 Co2+ + 0.129292 CTP + 0.000686609 Cu2+ + 0.0886878 L-Cysteine + 0.0253397 DATP + 0.0261638 DCTP + 0.0261638 DGTP + 0.0253397 DTTP + 0.000215957 Flavin adenine dinucleotide oxidized + 0.00650293 Fe2+ + 0.00756142 Fe3+ + 0.254849 L-Glutamine + 0.254849 L-Glutamate + 0.59329 Glycine + 0.208303 GTP + 47.0666 H2O + 0.0917461 L-Histidine + 0.281354 L-Isoleucine + 0.189029 Potassium + 0.436303 L-Leucine + 0.332324 L-Lysine + 0.148832 L-Methionine + 0.00840103 Magnesium + 0.000215957 5,10-Methylenetetrahydrofolate + 0.000669178 Mn2+ + 9.68419e-05 Menaquinol 8 + 0.00177318 Nicotinamide adenine dinucleotide + 0.000432883 Nicotinamide adenine dinucleotide phosphate + 0.179414 L-Phenylalanine + 0.214074 L-Proline + 0.000215957 Pyridoxal 5'-phosphate + 0.000215957 Riboflavin + 0.208977 L-Serine + 0.004201 Sulfate + 0.000215957 5,6,7,8-Tetrahydrofolate + 0.000215957 Thiamine diphosphate + 0.245675 L-Threonine + 0.0550478 L-Tryptophan + 0.133541 L-Tyrosine + 0.0968419 Undecaprenyl-diphospho-N-acetylmuramoyl-(N-acetylglucosamine)-L-ala-D-glu-meso-2,6-diaminopimeloyl-D-ala-D-ala + 0.139553 UTP + 0.409798 L-Valine + 0.000330231 Zinc => 52.2462 ADP + 52.2462 H+ + 52.242 Phosphate + 0.749462 Diphosphate